Protein translocation > nucleus > nucleocytoplasmic transport > nuclear pore complex (NPC) > central subcomplex > nucleoporin (NUP54)
Marchantia polymorpha, MapMan bin assignment (PLAZA 5.0)

Identifier: 23.5.1.1.6.4
Parent bin: Protein translocation > nucleus > nucleocytoplasmic transport > nuclear pore complex (NPC) > central subcomplex

Genes assigned to this bin (1):
- Mapoly0010s0010
